Organism: Pontibacter arcticus. Proteins placed by automatic annotation (unreviewed entries).

Sub-pathway: menaquinol from 1,4-dihydroxy-2-naphthoate
Step 1 of 2: 1,4-dihydroxy-2-naphthoate polyprenyltransferase (EC 2.5.1.74). Genes: menA (DP923_12860, A0A364RCK7)
  an all-trans-polyprenyl diphosphate + 1,4-dihydroxy-2-naphthoate + H(+) = a 2-demethylmenaquinol + CO2 + diphosphate [RHEA:26478]
Step 2 of 2: demethylmenaquinone methyltransferase (EC 2.1.1.163). Genes: menG (DP923_00535, A0A364RJK6)
  a 2-demethylmenaquinol + S-adenosyl-L-methionine = a menaquinol + S-adenosyl-L-homocysteine + H(+) [RHEA:42640]

Not placed at a step:
Member: 2-succinyl-5-enolpyruvyl-6-hydroxy-3-cyclohexene-1-carboxylic-acid synthase (EC 2.2.1.9). Genes: menD (DP923_09205, A0A364RGA0)
  isochorismate + 2-oxoglutarate + H(+) = 5-enolpyruvoyl-6-hydroxy-2-succinyl-cyclohex-3-ene-1-carboxylate + CO2 [RHEA:25593]
Member: 1,4-dihydroxy-2-naphthoyl-CoA synthase (EC 4.1.3.36). Genes: menB (DP923_14525, A0A364RC99)
  2-succinylbenzoyl-CoA + H(+) = 1,4-dihydroxy-2-naphthoyl-CoA + H2O [RHEA:26562]

Pathway: menaquinone biosynthesis (quinol/quinone metabolism) in Pontibacter arcticus.
